Organism: Escherichia coli SE15
Category: Metabolite Pathway / Metabolic
Propagated by homology from SMP0002090

Summary
Methylglyoxal, also known as pyruvaldehyde, is a cytotoxic compound derived from pyruvic acid. In E. coli, there are at least eight pathways that are responsible for the detoxification of methylglyoxal. The first reaction in this pathway is the reduction of pyruvaldehyde to (S)-lactaldehyde, along with the cofactor NADH, catalyzed by 2,5-diketo-D-gluconic acid reductase subunits A and B. Following this, (S)-lactaldehyde is dehydrogenated into L-lactic acid by the lactaldehyde dehydrogenase enzyme, also using NAD as a cofactor. Finally, L-lactic acid is converted to pyruvic acid by L-lactate dehydrogenase in a reaction involving the reduction of an electron acceptor. Pyruvic acid is then used in glycolysis and pyruvate dehydrogenase pathways.

Proteins
Pyruvate dehydrogenase

Genes in the diagram
dkgA, dkgB, aldA, lldD

Compounds and other labels in the diagram
(S)-lactaldehyde; Hydrogen Ion; L-Lactic acid; L-Threonine; NAD; NADH; NADP; NADPH; oxidized electron acceptor; Pyruvaldehyde; Pyruvic acid; Reduced acceptor; Water

References
PMID 9278503, PMID 16738553, PMID 10427017, PMID 6255418, PMID 1917845, PMID 9097039, PMID 8407843, PMID 8041620

Pathway: Methylglyoxal Degradation IV (SMP0537987)